Organism: Homo sapiens
Evidence: text mining, prediction, high-throughput screens or automatic expansion of pathway diagrams; not curated as such by hand

Text-mined or predicted regulation:
ATF2 (Cyclic AMP-dependent transcription factor ATF-2) induces transcription of [this gene product] [ExTRI; PMID 20571078]
Transcription factors without a cited paper, each regulates transcription of [this gene product]: CTCF, EGR1 [PAZAR, DoRothEA confidence D]

Target: SULT4A1
Identifier: Q9BR01
Protein name: Sulfotransferase 4A1